Nucleocytoplasmic transport - Oncorhynchus clarkii lewisi (westslope cutthroat trout)
KEGG pathway ocla03013
Organism: Oncorhynchus clarkii lewisi (westslope cutthroat trout) (Eukaryotes > Animals > Fishes > other Teleostei)
Projected from a reference pathway through KEGG orthologs, so not all of it need apply to this organism.
Class: Genetic Information Processing > Translation

[Genes]
* 139391778: elongation factor 1-alpha-like [K03231]
* 139373136: sentrin-specific protease 2-like isoform X1 [K03345; EC 3.4.22.68]
* 139412965: sentrin-specific protease 2-like isoform X1 [K03345; EC 3.4.22.68]
* 139364568: ubiquitin-conjugating enzyme E2 I [K10577]
* 139364738: ubiquitin-conjugating enzyme E2 I [K10577]
* ube2ib (139368144): ubiquitin-conjugating enzyme E2 I [K10577]
* 139376428: ubiquitin-conjugating enzyme E2 I [K10577]
* 139421058: ubiquitin-conjugating enzyme E2 I [K10577]
* 139421228: ubiquitin-conjugating enzyme E2 I [K10577]
* 139365114: small ubiquitin-related modifier 2 isoform X1 [K12160]
* 139370345: small ubiquitin-related modifier 2-like [K12160]
* 139373139: small ubiquitin-related modifier 3 [K12160]
* 139373215: small ubiquitin-related modifier 1 [K12160]
* 139380996: small ubiquitin-related modifier 1 isoform X1 [K12160]
* sumo3b (139381004): small ubiquitin-related modifier 3 [K12160]
* 139400140: small ubiquitin-related modifier 2 isoform X1 [K12160]
* 139404867: small ubiquitin-related modifier 3-like [K12160]
* 139405545: small ubiquitin-related modifier 3-like [K12160]
* 139412969: small ubiquitin-related modifier 3 [K12160]
* 139413036: small ubiquitin-related modifier 1 [K12160]
* 139423821: small ubiquitin-related modifier 2-like [K12160]
* 139373854: spliceosome RNA helicase DDX39B [K12812; EC 5.6.2.7]
* 139376260: apoptotic chromatin condensation inducer in the nucleus-like [K12875]
* 139378920: apoptotic chromatin condensation inducer in the nucleus-like isoform X1 [K12875]
* 139387319: apoptotic chromatin condensation inducer in the nucleus-like [K12875]
* acin1b (139416018): apoptotic chromatin condensation inducer 1b isoform X1 [K12875]
* 139380601: RNA-binding protein 8A isoform X1 [K12876]
* 139405883: RNA-binding protein 8A isoform X1 [K12876]
* 139407686: protein mago nashi homolog [K12877]
* magoh (139409444): protein mago nashi homolog [K12877]
* thoc1 (139376186): THO complex subunit 1 [K12878]
* 139418352: THO complex subunit 2-like [K12879]
* 139423016: THO complex subunit 2-like [K12879]
* 139366560: THO complex subunit 3 [K12880]
* 139390654: THO complex subunit 3-like [K12880]
* 139364937: THO complex subunit 4-like [K12881]
* 139370441: THO complex subunit 4-like [K12881]
* 139421424: THO complex subunit 4-like isoform X1 [K12881]
* 139424643: THO complex subunit 4-like [K12881]
* 139366322: nuclear cap-binding protein subunit 1 isoform X1 [K12882]
* 139390513: nuclear cap-binding protein subunit 1-like isoform X1 [K12882]
* ncbp2 (139409540): nuclear cap-binding protein subunit 2 [K12883]
* 139364536: eukaryotic initiation factor 4A-III [K13025; EC 5.6.2.7]
* 139370581: eukaryotic initiation factor 4A-III [K13025; EC 5.6.2.7]
* 139375075: pinin-like [K13114]
* pnn (139383297): pinin [K13114]
* snupn (139368385): snurportin-1 [K13151]
* 139375304: serine/arginine repetitive matrix protein 1-like isoform X1 [K13171]
* 139383973: serine/arginine repetitive matrix protein 1-like isoform X1 [K13171]
* 139389362: THO complex subunit 5 homolog isoform X1 [K13174]
* 139410998: THO complex subunit 5 homolog isoform X1 [K13174]
* thoc6 (139420981): THO complex subunit 6 homolog [K13175]
* thoc7 (139413417): THO complex subunit 7 homolog [K13176]
* sec13 (139413896): protein transport protein SEC13 [K14004]
* nxt2 (139366502): NTF2-related export protein 1/2 [K14285]
* phax (139408344): phosphorylated adapter RNA export protein [K14291]
* 139379637: nuclear pore complex protein Nup50-like isoform X1 [K14295]
* 139392760: nuclear pore complex protein Nup50-like isoform X1 [K14295]
* 139423065: nuclear pore complex protein Nup98-Nup96-like isoform X1 [K14297]
* 139416325: mRNA export factor isoform X1 [K14298]
* seh1l (139392448): nucleoporin SEH1 [K14299]
* nup37 (139378552): nuclear pore complex protein Nup37 [K14302]
* 139408156: nuclear pore complex protein Nup160 [K14303]
* nup85 (139424057): nuclear pore complex protein Nup85 [K14304]
* nup54 (139408938): nuclear pore complex protein Nup54 [K14308]
* 139394635: nuclear pore complex protein Nup93-like isoform X1 [K14309]
* nup205 (139407323): nuclear pore complex protein Nup205 [K14310]
* nup188 (139408408): nuclear pore complex protein Nup188 [K14311]
* nup155 (139408783): nuclear pore complex protein Nup155 [K14312]
* ndc1 (139387401): nucleoporin NDC1 [K14315]
* nup88 (139423168): nuclear pore complex protein Nup88 [K14318]
* casc3 (139421104): protein CASC3 [K14323]
* rnps1 (139365151): RNA-binding protein with serine-rich domain 1-like [K14325]
* 139369666: regulator of nonsense transcripts 1 isoform X1 [K14326; EC 5.6.2.5, 5.6.2.3]
* 139375947: regulator of nonsense transcripts 1-like [K14326; EC 5.6.2.5, 5.6.2.3]
* 139386867: regulator of nonsense transcripts 1-like [K14326; EC 5.6.2.5, 5.6.2.3]
* 139409061: regulator of nonsense transcripts 1-like isoform X1 [K14326; EC 5.6.2.5, 5.6.2.3]
* 139392677: regulator of nonsense transcripts 2-like isoform X1 [K14327]
* 139391645: importin subunit alpha-7-like [K15042]
* 139368498: ATP-dependent RNA helicase DDX19A-like isoform X1 [K18655; EC 5.6.2.7]
* 139371413: ATP-dependent RNA helicase DDX19B [K18655; EC 5.6.2.7]
* 139412590: ATP-dependent RNA helicase DDX19B-like [K18655; EC 5.6.2.7]
* ddx19a (139416735): ATP-dependent RNA helicase DDX19A isoform X1 [K18655; EC 5.6.2.7]
* gle1 (139389707): nucleoporin GLE1 [K18723]
* 139401112: transportin-2-like [K18727]
* 139380613: importin subunit alpha-4-like [K23583]
* 139385950: importin subunit alpha-3-like isoform X1 [K23583]
* ipo11 (139411170): importin-11 [K25201]
* xpo6 (139420887): exportin-6 [K25204]
